Purine nucleoside salvage in Chryseobacterium piperi

Class: Purine metabolism. Proteins placed by automatic annotation (unreviewed entries).

Other members. Genes: IQ37_11715 (A0A086BAZ1)
